Organism: Marchantia polymorpha
Source: MapMan bin assignment (MapMan store resource 538)

Genes assigned to this bin (1):
- mapoly0063s0055

MapMan bin: RNA biosynthesis > RNA polymerase I-dependent transcription > TFIf basal transcription factor heterodimer > large subunit NRPA13
Identifier: 15.2.5.2
Parent bin: RNA biosynthesis > RNA polymerase I-dependent transcription > TFIf basal transcription factor heterodimer
